# Arachidonic acid metabolism - Lonchura striata (white-rumped munia)
KEGG pathway lsr00590
Organism: Lonchura striata (white-rumped munia) (Eukaryotes > Animals > Birds > Passeriformes)
Projected from a reference pathway through KEGG orthologs, so not all of it need apply to this organism.
Class: Metabolism > Lipid metabolism

[Reactions]
* Phosphatidylcholine <=> Arachidonate. Phosphatidylcholine + H2O <=> 1-Acyl-sn-glycero-3-phosphocholine + Arachidonate (R01317, EC 3.1.1.4). Catalysed by secretory phospholipase A2: PLA2G12A (110467996), 110472281, 110472282, 110472283, PLA2G3 (110473859), PLA2G10 (110474530), PLA2G12B (110477783), 110480792, PLA2G1B (110481296), PROCA1 (110481975); phospholipase B1, membrane-associated: PLB1 (110483075); cytosolic phospholipase A2: PLA2G4A (110467822), PLA2G4B (110472112), 110472153, 110472154, 110472155, 110472156, 110472157, 110472158, 110472159, 110472160; calcium-independent phospholipase A2: PLA2G6 (110483821).
* Arachidonate => Prostaglandin G2. Arachidonate + 2 Oxygen <=> Prostaglandin G2 (R01590, EC 1.14.99.1). Catalysed by prostaglandin-endoperoxide synthase 1: PTGS1 (110477714); prostaglandin-endoperoxide synthase 2: PTGS2 (110467832).
* Prostaglandin G2 => Prostaglandin H2. Prostaglandin H2 + Acceptor + H2O <=> Prostaglandin G2 + Reduced acceptor (R00073, EC 1.14.99.1). Catalysed by prostaglandin-endoperoxide synthase 1: PTGS1; prostaglandin-endoperoxide synthase 2: PTGS2.
* Prostaglandin F2alpha => 15-Keto-prostaglandin F2alpha. Prostaglandin F2alpha + NAD+ <=> 15-Keto-prostaglandin F2alpha + NADH + H+ (R02683, EC 1.1.1.141). Catalysed by 15-hydroxyprostaglandin dehydrogenase (NAD): HPGD (110482168).
* Prostaglandin H2 <=> Prostaglandin E2 (R02265, EC 5.3.99.3). Catalysed by microsomal prostaglandin-E synthase 2: PTGES2 (110482285); microsomal prostaglandin-E synthase 1: PTGES (110482265); cytosolic prostaglandin-E synthase: PTGES3 (110477079).
* Prostaglandin E2 => (5Z,13E)-11alpha-Hydroxy-9,15-dioxoprost-5,13-dienoate. Prostaglandin E2 + NAD+ <=> (5Z,13E)-11alpha-Hydroxy-9,15-dioxoprost-5,13-dienoate + NADH + H+ (R02580, EC 1.1.1.141). Catalysed by 15-hydroxyprostaglandin dehydrogenase (NAD): HPGD.
* (5Z,13E)-11alpha-Hydroxy-9,15-dioxoprost-5,13-dienoate => (5Z)-11alpha-Hydroxy-9,15-dioxoprostanoate. (5Z)-11alpha-Hydroxy-9,15-dioxoprostanoate + NAD+ <=> (5Z,13E)-11alpha-Hydroxy-9,15-dioxoprost-5,13-dienoate + NADH + H+ (R04556, EC 1.3.1.48). Catalysed by prostaglandin reductase 3: PTGR3 (110470873); prostaglandin reductase 1: PTGR1 (110467774); prostaglandin reductase 2: PTGR2 (110472131).
* (5Z,13E)-11alpha-Hydroxy-9,15-dioxoprost-5,13-dienoate => (5Z)-11alpha-Hydroxy-9,15-dioxoprostanoate. (5Z)-11alpha-Hydroxy-9,15-dioxoprostanoate + NADP+ <=> (5Z,13E)-11alpha-Hydroxy-9,15-dioxoprost-5,13-dienoate + NADPH + H+ (R04557, EC 1.3.1.48). Catalysed by prostaglandin reductase 3: PTGR3; prostaglandin reductase 1: PTGR1; prostaglandin reductase 2: PTGR2.
* Prostaglandin E2 => Prostaglandin F2alpha. Prostaglandin F2alpha + NADP+ <=> Prostaglandin E2 + NADPH + H+ (R02581, EC 1.1.1.184, 1.1.1.189). Catalysed by carbonyl reductase 1: 110475373.
* Prostaglandin H2 <=> Prostaglandin D2 (R02266, EC 5.3.99.2). Catalysed by prostaglandin-H2 D-isomerase: 110472190; prostaglandin-H2 D-isomerase / glutathione transferase: HPGDS (110481595).
* Prostaglandin H2 <=> Thromboxane A2 (R02268, EC 5.3.99.5). Catalysed by thromboxane-A synthase: TBXAS1 (110473708).
* Arachidonate => 15(S)-HPETE. Arachidonate + Oxygen <=> 15(S)-HPETE (R01593, EC 1.13.11.33). Catalysed by arachidonate 15-lipoxygenase (second type) / 8-lipoxygenase (S-type): 110483683.
* 15(S)-HPETE => (15S)-15-Hydroxy-5,8,11-cis-13-trans-eicosatetraenoate. 2 Glutathione + 15(S)-HPETE <=> Glutathione disulfide + (15S)-15-Hydroxy-5,8,11-cis-13-trans-eicosatetraenoate + H2O (R07035, EC 1.11.1.12). Catalysed by phospholipid-hydroperoxide glutathione peroxidase: GPX4 (110479113).
* 15(S)-HPETE <=> 15H-11,12-EETA (R07042, EC 1.14.14.1). Catalysed by cytochrome P450 family 2 subfamily C: 110475152, 110480306; cytochrome P450 family 2 subfamily J: 110477035, 110477061.
* 15H-11,12-EETA => 11,12,15-THETA. 15H-11,12-EETA + H2O <=> 11,12,15-THETA (R07044, EC 1.14.14.1). Catalysed by cytochrome P450 family 2 subfamily J: 110477035, 110477061.
* 15(S)-HPETE <=> 11H-14,15-EETA (R07043, EC 1.14.14.1). Catalysed by cytochrome P450 family 2 subfamily C: 110475152, 110480306; cytochrome P450 family 2 subfamily J: 110477035, 110477061.
* 11H-14,15-EETA => 11,14,15-THETA. 11H-14,15-EETA + H2O <=> 11,14,15-THETA (R07045, EC 1.14.14.1). Catalysed by cytochrome P450 family 2 subfamily J: 110477035, 110477061.
* Arachidonate => 5(S)-HPETE. Arachidonate + Oxygen <=> 5(S)-HPETE (R01595, EC 1.13.11.34). Catalysed by arachidonate 5-lipoxygenase: ALOX5 (110475663).
* 5(S)-HPETE => Leukotriene A4. 5(S)-HPETE <=> Leukotriene A4 + H2O (R03058, EC 1.13.11.34). Catalysed by arachidonate 5-lipoxygenase: ALOX5.
* Leukotriene A4 => Leukotriene B4. Leukotriene A4 + H2O <=> Leukotriene B4 (R03057, EC 3.3.2.6). Catalysed by leukotriene-A4 hydrolase: LTA4H (110469338).
* Leukotriene B4 => 12-Keto-leukotriene B4. Leukotriene B4 + NAD+ <=> 12-Keto-leukotriene B4 + H+ + NADH (R03863, EC 1.3.1.48). Catalysed by prostaglandin reductase 3: PTGR3; prostaglandin reductase 1: PTGR1; prostaglandin reductase 2: PTGR2.
* Leukotriene B4 => 12-Keto-leukotriene B4. Leukotriene B4 + NADP+ <=> 12-Keto-leukotriene B4 + H+ + NADPH (R03864, EC 1.3.1.48). Catalysed by prostaglandin reductase 3: PTGR3; prostaglandin reductase 1: PTGR1; prostaglandin reductase 2: PTGR2.
* Leukotriene A4 => Leukotriene C4. Leukotriene A4 + Glutathione <=> Leukotriene C4 (R03059, EC 4.4.1.20). Catalysed by leukotriene-C4 synthase: 110482719, 110482722.
* Leukotriene C4 => Leukotriene D4. Leukotriene C4 + H2O <=> Leukotriene D4 + L-Glutamate (R09875, EC 3.4.19.14). Catalysed by gamma-glutamyltranspeptidase / glutathione hydrolase / leukotriene-C4 hydrolase: GGT1 (110481326), GGT5 (110481329).
* 5(S)-HPETE => 5(S)-HETE. 2 Glutathione + 5(S)-HPETE <=> Glutathione disulfide + 5(S)-HETE + H2O (R07034, EC 1.11.1.12). Catalysed by phospholipid-hydroperoxide glutathione peroxidase: GPX4.
* 12(S)-HPETE <=> Hepoxilin A3 (R07039, EC 5.4.4.7). Catalysed by hydroperoxy icosatetraenoate dehydratase/isomerase: 110480955, 110482566.
* 12(S)-HPETE <=> Hepoxilin B3 (R07040, EC 5.4.4.7). Catalysed by hydroperoxy icosatetraenoate dehydratase/isomerase: 110480955, 110482566.
* 12(S)-HPETE => 12(S)-HETE. 2 Glutathione + 12(S)-HPETE <=> Glutathione disulfide + 12(S)-HETE + H2O (R13043, EC 1.11.1.12). Catalysed by phospholipid-hydroperoxide glutathione peroxidase: GPX4.
* 12(S)-HPETE => 12-OxoETE. 12(S)-HPETE <=> 12-OxoETE + H2O (R13045, EC 4.2.1.152). Catalysed by hydroperoxy icosatetraenoate dehydratase/isomerase: 110480955, 110482566.
* 12(R)-HPETE => 12-OxoETE. 12(R)-HPETE <=> 12-OxoETE + H2O (R13044, EC 4.2.1.152). Catalysed by hydroperoxy icosatetraenoate dehydratase/isomerase: 110480955, 110482566.
* Arachidonate => 20-HETE. Arachidonate + [Reduced NADPH---hemoprotein reductase] + Oxygen <=> 20-HETE + [Oxidized NADPH---hemoprotein reductase] + H2O (R07041, EC 1.14.14.80). Catalysed by long-chain fatty acid omega-monooxygenase: CYP2U1 (110468021).
* Arachidonate => 19(S)-HETE. Arachidonate + [Reduced NADPH---hemoprotein reductase] + Oxygen <=> 19(S)-HETE + [Oxidized NADPH---hemoprotein reductase] + H2O (R07046, EC 1.14.14.1, 1.14.14.80). Catalysed by cytochrome P450 family 2 subfamily J: 110477035, 110477061; long-chain fatty acid omega-monooxygenase: CYP2U1.
* Arachidonate => 14,15-EET. Arachidonate + Oxygen + NADPH + H+ <=> 14,15-EET + NADP+ + H2O (R07048, EC 1.14.14.1). Catalysed by cytochrome P450 family 2 subfamily C: 110475152, 110480306; cytochrome P450 family 2 subfamily J: 110477035, 110477061.
* 14,15-EET => 14,15-DHET. 14,15-EET + H2O <=> 14,15-DHET (R07108, EC 3.3.2.10). Catalysed by soluble epoxide hydrolase / lipid-phosphate phosphatase: EPHX2 (110477399).
* Arachidonate => 11,12-EET. Arachidonate + Oxygen + NADPH + H+ <=> 11,12-EET + NADP+ + H2O (R07050, EC 1.14.14.1). Catalysed by cytochrome P450 family 2 subfamily C: 110475152, 110480306; cytochrome P450 family 2 subfamily J: 110477035, 110477061.
* 11,12-EET => 11,12-DHET. 11,12-EET + H2O <=> 11,12-DHET (R07109, EC 3.3.2.10). Catalysed by soluble epoxide hydrolase / lipid-phosphate phosphatase: EPHX2.
* Arachidonate => 8,9-EET. Arachidonate + Oxygen + NADPH + H+ <=> 8,9-EET + NADP+ + H2O (R07051, EC 1.14.14.1). Catalysed by cytochrome P450 family 2 subfamily C: 110475152, 110480306; cytochrome P450 family 2 subfamily J: 110477035, 110477061.
* 8,9-EET => 8,9-DHET. 8,9-EET + H2O <=> 8,9-DHET (R07110, EC 3.3.2.10). Catalysed by soluble epoxide hydrolase / lipid-phosphate phosphatase: EPHX2.
* Arachidonate => 5,6-EET. Arachidonate + Oxygen + NADPH + H+ <=> 5,6-EET + NADP+ + H2O (R07052, EC 1.14.14.1). Catalysed by cytochrome P450 family 2 subfamily C: 110475152, 110480306; cytochrome P450 family 2 subfamily J: 110477035, 110477061.
* 5,6-EET => 5,6-DHET. 5,6-EET + H2O <=> 5,6-DHET (R07111, EC 3.3.2.10). Catalysed by soluble epoxide hydrolase / lipid-phosphate phosphatase: EPHX2.
* Arachidonate => 8(S)-HPETE. Arachidonate + Oxygen <=> 8(S)-HPETE (R07053, EC 1.13.11.-). Catalysed by arachidonate 15-lipoxygenase (second type) / 8-lipoxygenase (S-type): 110483683.
* Arachidonate => 16(R)-HETE. Arachidonate + Oxygen + NADPH + H+ <=> 16(R)-HETE + NADP+ + H2O (R07054, EC 1.14.14.1). Catalysed by cytochrome P450 family 2 subfamily C: 110475152, 110480306.
